L-arginine degradation VI (arginase 2 pathway)

Organism: Miscanthus sinensis
Source: MsinensisCyc enzyme list, placed on PMN pathways by enzyme name (computationally predicted pathway/genome database)

Steps:
1. H2O + L-arginine => urea + L-ornithine (EC 3.5.3.1; ARGINASE-RXN)
   enzyme: arginase, encoded by Misin11G003600, Misin12G005200
2. L-ornithine + 2-oxoglutarate => L-glutamate + L-glutamate 5-semialdehyde (EC 2.6.1.13; ORNITHINE-GLU-AMINOTRANSFERASE-RXN)
   enzyme: ornithine aminotransferase, encoded by Misin02G133000, Misin01G134500
3. L-glutamate 5-semialdehyde <=> H+ + H2O + (S)-1-pyrroline-5-carboxylate (SPONTPRO-RXN; spontaneous)
4. (S)-1-pyrroline-5-carboxylate + NAD(P)H + 2 H+ => L-proline + NAD(P)+ (EC 1.5.1.2; PYRROLINECARBREDUCT-RXN)
   enzyme: pyrroline-5-carboxylate reductase, encoded by Misin06G403100, Misin05G393800

Genes (6): Misin11G003600, Misin12G005200, Misin02G133000, Misin01G134500, Misin06G403100, Misin05G393800

Identifier: ARG-PRO-PWY
Pathway class: L-arginine Degradation
Linked pathways: L-proline -> L-proline degradation
Evidence in the reference record: computational

Summary (from the reference record of this pathway):
In AraCyc: The existence of this pathway in Arabidopsis is supported by literature evidence. Arabidopsis enzymes were found for each step of this pathway, suggesting its existence in this organism. However the pathway as it is presented remains to be confirmed. The computational assignment of enzymes and genes to the pathway remains to be validated. In the meantime, more information on curated enzymes from other species can be obtained by clicking on the pathway unification link to MetaCyc (see below).
